Organism: Jannaschia seohaensis. Proteins placed by automatic annotation (unreviewed entries).

Sub-pathway: cob(II)yrinate a,c-diamide from precorrin-2 (aerobic route)
Step 9 of 10: hydrogenobyrinic acid a,c-diamide synthase (glutamine-hydrolyzing) (EC 6.3.5.9). Genes: cobB (BCF38_103168, A0A2Y9AIV2)
  hydrogenobyrinate + 2 L-glutamine + 2 ATP + 2 H2O = hydrogenobyrinate a,c-diamide + 2 L-glutamate + 2 ADP + 2 phosphate + 2 H(+) [RHEA:12544]

Sub-pathway: cob(II)yrinate a,c-diamide from sirohydrochlorin (anaerobic route)
Step 6 of 10: cobalt-precorrin-5B (C(1))-methyltransferase (EC 2.1.1.195). Genes: cbiD (BCF38_103170, A0A2Y9AK38)
  Co-precorrin-5B + S-adenosyl-L-methionine = Co-precorrin-6A + S-adenosyl-L-homocysteine [RHEA:26285]

Sub-pathway: adenosylcobalamin from cob(II)yrinate a,c-diamide
Step 2 of 7: corrinoid adenosyltransferase (EC 2.5.1.17). Genes: BCF38_102208 (A0A2Y9AA05)
  2 cob(II)yrinate a,c diamide + reduced [electron-transfer flavoprotein] + 2 ATP = 2 adenosylcob(III)yrinate a,c-diamide + 2 triphosphate + oxidized [electron-transfer flavoprotein] + 3 H(+) [RHEA:11528]
  2 cob(II)alamin + reduced [electron-transfer flavoprotein] + 2 ATP = 2 adenosylcob(III)alamin + 2 triphosphate + oxidized [electron-transfer flavoprotein] + 3 H(+) [RHEA:28671]
Step 2 of 7: corrinoid adenosyltransferase (EC 2.5.1.17). Genes: BCF38_101838 (A0A2Y9C3Z7)
  2 cob(II)alamin + reduced [electron-transfer flavoprotein] + 2 ATP = 2 adenosylcob(III)alamin + 2 triphosphate + oxidized [electron-transfer flavoprotein] + 3 H(+) [RHEA:28671]
  2 cob(II)yrinate a,c diamide + reduced [electron-transfer flavoprotein] + 2 ATP = 2 adenosylcob(III)yrinate a,c-diamide + 2 triphosphate + oxidized [electron-transfer flavoprotein] + 3 H(+) [RHEA:11528]
Step 5 of 7: adenosylcobinamide-phosphate guanylyltransferase (EC 2.7.7.62); adenosylcobinamide kinase (EC 2.7.1.156). Genes: BCF38_10945 (A0A2Y9AYE8)
  adenosylcob(III)inamide phosphate + GTP + H(+) = adenosylcob(III)inamide-GDP + diphosphate [RHEA:22712]
  adenosylcob(III)inamide + ATP = adenosylcob(III)inamide phosphate + ADP + H(+) [RHEA:15769]
  adenosylcob(III)inamide + GTP = adenosylcob(III)inamide phosphate + GDP + H(+) [RHEA:15765]
Step 7 of 7: adenosylcobinamide-GDP ribazoletransferase (EC 2.7.8.26). Genes: cobS (BCF38_101918, A0A2Y9BWB5)
  alpha-ribazole + adenosylcob(III)inamide-GDP = adenosylcob(III)alamin + GMP + H(+) [RHEA:16049]
  alpha-ribazole 5'-phosphate + adenosylcob(III)inamide-GDP = adenosylcob(III)alamin 5'-phosphate + GMP + H(+) [RHEA:23560]

Not placed at a step:
Other members. Genes: BCF38_101375 (A0A2Y9A1H8), BCF38_101376 (A0A2Y9A1V7), BCF38_101377 (A0A2Y9A2X3), BCF38_101379 (A0A2Y9A474), BCF38_103171 (A0A2Y9AM53), cobQ (BCF38_105114, A0A2Y9AQ94), BCF38_101373 (A0A2Y9BW04), cobD (BCF38_101879, A0A2Y9C406)

Pathway: adenosylcobalamin biosynthesis (cofactor biosynthesis) in Jannaschia seohaensis.
